Pathway: Glyoxylate and dicarboxylate metabolism - Suicoccus acidiformans
KEGG pathway abae00630
Organism: Suicoccus acidiformans (Prokaryotes > Bacteria > Bacilli > Suicoccus)
Derived from the reference map by orthology, which does not show that the pathway is active here.
Class: Metabolism > Carbohydrate metabolism

[Reactions]
Acetyl-CoA => Acetoacetyl-CoA. 2 Acetyl-CoA <=> CoA + Acetoacetyl-CoA (R00238, EC 2.3.1.9). Catalysed by acetyl-CoA C-acetyltransferase: CL176_01775.
(R)-3-Hydroxybutanoyl-CoA => Crotonoyl-CoA. (R)-3-Hydroxybutanoyl-CoA <=> Crotonoyl-CoA + H2O (R03027, EC 4.2.1.55). Catalysed by 3-hydroxybutyryl-CoA dehydratase: CL176_11920.
2-Phosphoglycolate => Glycolate. 2-Phosphoglycolate + H2O <=> Glycolate + Orthophosphate (R01334, EC 3.1.3.18). Catalysed by phosphoglycolate phosphatase: CL176_11745.
Hydrogen peroxide => Oxygen. 2 Hydrogen peroxide <=> Oxygen + 2 H2O (R00009, EC 1.11.1.6). Catalysed by catalase: CL176_10090.
Glycine => L-Serine. 5,10-Methylenetetrahydrofolate + Glycine + H2O <=> Tetrahydrofolate + L-Serine (R00945, EC 2.1.2.1). Catalysed by glycine hydroxymethyltransferase: glyA (CL176_09420).
Glycine => Ammonia. Glycine + Tetrahydrofolate + NAD+ <=> 5,10-Methylenetetrahydrofolate + Ammonia + CO2 + NADH + H+ (R01221, EC 1.4.1.27). Catalysed by dihydrolipoyl dehydrogenase: lpdA (CL176_03720), lpdA (CL176_04925).
Acetyl-CoA + Oxaloacetate <=> Citrate. Citrate + CoA <=> Acetyl-CoA + H2O + Oxaloacetate (R00351, EC 2.3.3.1). Catalysed by citrate synthase: CL176_02970.
Citrate <=> cis-Aconitate. Citrate <=> cis-Aconitate + H2O (R01325, EC 4.2.1.3). Catalysed by aconitate hydratase: acnA (CL176_02965).
cis-Aconitate <=> Isocitrate. Isocitrate <=> cis-Aconitate + H2O (R01900, EC 4.2.1.3). Catalysed by aconitate hydratase: acnA.
L-Glutamate => L-Glutamine. ATP + L-Glutamate + Ammonia <=> ADP + Orthophosphate + L-Glutamine (R00253, EC 6.3.1.2). Catalysed by glutamine synthetase: glnA (CL176_12010).
4-Hydroxy-2-oxoglutarate <=> Pyruvate + Glyoxylate (R00470, EC 4.1.3.42). Catalysed by 2-dehydro-3-deoxyphosphogluconate aldolase / (4S)-4-hydroxy-2-oxoglutarate aldolase: CL176_01950.
